Thiamine diphosphate biosynthesis in Chryseobacterium artocarpi

Class: Cofactor biosynthesis. Proteins placed by automatic annotation (unreviewed entries).

Sub-pathway: thiamine phosphate from 4-amino-2-methyl-5-diphosphomethylpyrimidine and 4-methyl-5-(2-phosphoethyl)-thiazole
Step 1 of 1: thiamine phosphate synthase (EC 2.5.1.3). Genes: thiE (BBI01_19165, A0A1B8ZAB5)
  2-[(2R,5Z)-2-carboxy-4-methylthiazol-5(2H)-ylidene]ethyl phosphate + 4-amino-2-methyl-5-(diphosphooxymethyl)pyrimidine + 2 H(+) = thiamine phosphate + CO2 + diphosphate [RHEA:47844]
  4-methyl-5-(2-phosphooxyethyl)-thiazole + 4-amino-2-methyl-5-(diphosphooxymethyl)pyrimidine + H(+) = thiamine phosphate + diphosphate [RHEA:22328]
  2-(2-carboxy-4-methylthiazol-5-yl)ethyl phosphate + 4-amino-2-methyl-5-(diphosphooxymethyl)pyrimidine + 2 H(+) = thiamine phosphate + CO2 + diphosphate [RHEA:47848]

Sub-pathway: thiamine diphosphate from thiamine phosphate
Step 1 of 1: thiamine-phosphate kinase (EC 2.7.4.16). Genes: thiL (BBI01_14855, A0A1B8ZD08)
  thiamine phosphate + ATP = thiamine diphosphate + ADP [RHEA:15913]

Not placed at a step:
Member: phosphomethylpyrimidine synthase (EC 4.1.99.17). Genes: thiC (BBI01_19150, A0A1B8ZAF3)
  5-amino-1-(5-phospho-beta-D-ribosyl)imidazole + S-adenosyl-L-methionine = 4-amino-2-methyl-5-(phosphooxymethyl)pyrimidine + CO + 5'-deoxyadenosine + formate + L-methionine + 3 H(+) [RHEA:24840]
Member: thiazole synthase (EC 2.8.1.10). Genes: thiG (BBI01_19170, A0A1B8ZAG2)
  [ThiS sulfur-carrier protein]-C-terminal-Gly-aminoethanethioate + 2-iminoacetate + 1-deoxy-D-xylulose 5-phosphate = [ThiS sulfur-carrier protein]-C-terminal Gly-Gly + 2-[(2R,5Z)-2-carboxy-4-methylthiazol-5(2H)-ylidene]ethyl phosphate + 2 H2O + H(+) [RHEA:26297]
